# Cell cycle organisation > organellar DNA replication > DNA gyrase complex

Organism: Elaeis guineensis
Source: MapMan bin assignment (PLAZA 5.0)

Cell cycle organisation > organellar DNA replication > DNA gyrase complex > subunit A (1):
p5.00_sc00003_p0422

Identifier: 13.5.3
Parent bin: Cell cycle organisation > organellar DNA replication
Child terms with annotated genes: Cell cycle organisation > organellar DNA replication > DNA gyrase complex > subunit A (1)
